Hydrolases: acting on carbon-nitrogen bonds, other than peptide bonds (EC 3.5) in the metabolic network bigg_iIT341 of Helicobacter pylori (strain ATCC 700392 / 26695) (Campylobacter pylori)

- Glutaminase (GLUN): L-glutamine + H2O => NH4(+) + L-glutamate [cytoplasm]. EC 3.5.1.2, 6.3.4.2, 6.3.5.5, 4.3.3.6
- Succinyl-diaminopimelate desuccinylase (SDPDS): N-succinyl-(2S,6S)-2,6-diaminopimelate + H2O => succinate + (2S,6S)-2,6-diaminopimelate [cytoplasm]. Genes: HP0212. EC 3.5.1.18
- Adenine deaminase (ADD): adenine + H(+) + H2O => NH4(+) + hypoxanthine [cytoplasm]. EC 3.5.4.2
- Amidase (AMID2): 2-phenylacetamide + H2O => NH4(+) + 2-phenylacetate [cytoplasm]. Genes: HP_0294. EC 3.5.1.4
- DCTP deaminase (DCTPD): H(+) + dCTP + H2O => dUTP + NH4(+) [cytoplasm]. Genes: HP_0372. EC 3.5.4.13
- IMP cyclohydrolase (IMPC): IMP + H2O <=> 5-formamido-1-(5-phospho-D-ribosyl)imidazole-4-carboxamide [cytoplasm]. EC 3.5.4.10, 2.1.2.3
- Methenyltetrahydrofolate cyclohydrolase (MTHFC): (6R)-10-formyltetrahydrofolate + H(+) <=> (6R)-5,10-methenyltetrahydrofolate + H2O [cytoplasm]. Genes: HP0577. EC 3.5.4.9
- DCTP deaminase (DCTPD2): CTP + H(+) + H2O => UTP + NH4(+) [cytoplasm]. Genes: HP_0372. EC 3.5.4.13
- Formyltetrahydrofolate deformylase (FTHFD): (6R)-10-formyltetrahydrofolate + H2O => (6S)-5,6,7,8-tetrahydrofolate + H(+) + formate [cytoplasm]. Genes: HP1434. EC 3.5.1.10
- Urease (UREA): urea + 2 H(+) + H2O => CO2 + 2 NH4(+) [cytoplasm]. Genes: HP0067 and HP0068 and HP0069 and HP0073 and HP_0072 and HP_0070. EC 3.5.1.5
- GTP cyclohydrolase II (GTPCII): GTP + 3 H2O => 2,5-diamino-6-hydroxy-4-(5-phosphoribosylamino)-pyrimidine + diphosphate + 2 H(+) + formate [cytoplasm]. Genes: HP_0802. EC 3.5.4.25
- Diaminohydroxyphosphoribosylaminopyrimidine deaminase (DHPPDA): 2,5-diamino-6-hydroxy-4-(5-phosphoribosylamino)-pyrimidine + H(+) + H2O => 5-amino-6-(5-phospho-D-ribosylamino)uracil + NH4(+) [cytoplasm]. Genes: HP1505. EC 3.5.4.26
- GTP cyclohydrolase I (GTPCI): GTP + H2O => 7,8-dihydroneopterin 3'-triphosphate + H(+) + formate [cytoplasm]. Genes: HP_0928. EC 3.5.4.16
- L-asparaginase (ASNN): L-asparagine + H2O => L-aspartate + NH4(+) [cytoplasm]. Genes: HP0723. EC 3.5.1.1, 3.4.19.5
- Agmatinase (AGMT): agmatine + H2O => urea + putrescine [cytoplasm]. EC 3.5.3.11
- N-acetylmuramoyl-L-alanine amidase (AMAA): N-Acetyl-D-muramoyl-L-alanine + H2O => L-alanine + N-Acetyl-D-muramoate [cytoplasm]. Genes: HP0772. EC 3.5.1.28
- Amidase (AMID4): acetamide + H2O => acetate + NH4(+) [cytoplasm]. Genes: HP_0294. EC 3.5.1.4
- R311-RXN (AMID5): acrylamide + H2O => acrylate + NH4(+) [cytoplasm]. Genes: HP_0294. EC 3.5.1.4
- Arginase (ARGN): L-arginine + H2O => urea + L-ornithine [cytoplasm]. Genes: HP1399. EC 3.5.3.1
- Dihydroorotase (DHORTS): (S)-dihydroorotate + H2O <=> N-carbamoyl-L-aspartate + H(+) [cytoplasm]. Genes: HP0266 and HP0581. EC 3.5.2.3
- FORAMD (FORAMD): formamide + H2O => formate + NH4(+) [cytoplasm]. Genes: HP_1238. EC 3.5.1.49
